A KEGG organism pathway
Organism: Diuraphis noxia (Russian wheat aphid) (Eukaryotes > Animals > Insects > other Insecta)
Projected from a reference pathway through KEGG orthologs, so not all of it need apply to this organism.

[Reaction sequence 1]
1) beta-D-Glucose 6-phosphate => D-Glucono-1,5-lactone 6-phosphate. beta-D-Glucose 6-phosphate + NADP+ <=> D-Glucono-1,5-lactone 6-phosphate + NADPH + H+ (R02736, EC 1.1.1.363, 1.1.1.49). Catalysed by glucose-6-phosphate 1-dehydrogenase: Zw (107172613). Alternatively: beta-D-Glucose 6-phosphate + NAD+ <=> D-Glucono-1,5-lactone 6-phosphate + NADH + H+ (R10907, EC 1.1.1.363). Catalysed by glucose-6-phosphate 1-dehydrogenase: Zw.
2) D-Glucono-1,5-lactone 6-phosphate => 6-Phospho-D-gluconate. D-Glucono-1,5-lactone 6-phosphate + H2O <=> 6-Phospho-D-gluconate (R02035, EC 3.1.1.31). Catalysed by 6-phosphogluconolactonase: Pgls (107172510).
3) 6-Phospho-D-gluconate => D-Ribulose 5-phosphate. 6-Phospho-D-gluconate + NADP+ <=> D-Ribulose 5-phosphate + CO2 + NADPH + H+ (R01528, EC 1.1.1.44). Catalysed by 6-phosphogluconate dehydrogenase: Pgd (107164684). Alternatively: 6-Phospho-D-gluconate + NAD+ <=> D-Ribulose 5-phosphate + CO2 + NADH + H+ (R10221, EC 1.1.1.343). Catalysed by 6-phosphogluconate dehydrogenase: Pgd.
4) D-Ribulose 5-phosphate <=> D-Xylulose 5-phosphate (R01529, EC 5.1.3.1). Catalysed by ribulose-phosphate 3-epimerase: Rpe (107172346).
5) From the product of step 3: D-Ribulose 5-phosphate <=> D-Ribose 5-phosphate. D-Ribose 5-phosphate <=> D-Ribulose 5-phosphate (R01056, EC 5.3.1.6). Catalysed by ribose 5-phosphate isomerase A: Rpi (107163460).
6) D-Ribose 5-phosphate + D-Xylulose 5-phosphate <=> Sedoheptulose 7-phosphate + D-Glyceraldehyde 3-phosphate. Sedoheptulose 7-phosphate + D-Glyceraldehyde 3-phosphate <=> D-Ribose 5-phosphate + D-Xylulose 5-phosphate (R01641, EC 2.2.1.1). Catalysed by transketolase: 107168610.
7) Sedoheptulose 7-phosphate + D-Glyceraldehyde 3-phosphate <=> D-Erythrose 4-phosphate + D-Fructose 6-phosphate (R08575, EC 2.2.1.2). Catalysed by transaldolase: Taldo (107163457).
8) D-Erythrose 4-phosphate + D-Xylulose 5-phosphate <=> D-Fructose 6-phosphate + D-Glyceraldehyde 3-phosphate. D-Fructose 6-phosphate + D-Glyceraldehyde 3-phosphate <=> D-Erythrose 4-phosphate + D-Xylulose 5-phosphate (R01067, EC 2.2.1.1). Catalysed by transketolase: 107168610.
9) D-Fructose 6-phosphate <=> alpha-D-Glucose 6-phosphate. alpha-D-Glucose 6-phosphate <=> D-Fructose 6-phosphate (R13199, EC 5.3.1.9). Catalysed by glucose-6-phosphate isomerase: Pgi (107165066).
10) alpha-D-Glucose 6-phosphate <=> beta-D-Glucose 6-phosphate (R02739, EC 5.3.1.9). Catalysed by glucose-6-phosphate isomerase: Pgi.

[Further reactions]
D-Fructose 6-phosphate => D-Fructose 1,6-bisphosphate. ATP + D-Fructose 6-phosphate <=> ADP + D-Fructose 1,6-bisphosphate (R00756, EC 2.7.1.11). Catalysed by 6-phosphofructokinase 1: 107163857, Pfk (107171275).
D-Fructose 1,6-bisphosphate <=> D-Glyceraldehyde 3-phosphate. D-Fructose 1,6-bisphosphate <=> Glycerone phosphate + D-Glyceraldehyde 3-phosphate (R01068, EC 4.1.2.13). Catalysed by fructose-bisphosphate aldolase, class I: Ald1 (107165512).
D-Ribose 5-phosphate <=> 5-Phospho-alpha-D-ribose 1-diphosphate. ATP + D-Ribose 5-phosphate <=> AMP + 5-Phospho-alpha-D-ribose 1-diphosphate (R01049, EC 2.7.6.1). Catalysed by ribose-phosphate pyrophosphokinase: Prps (107167693).
D-Fructose 1,6-bisphosphate => D-Fructose 6-phosphate. D-Fructose 1,6-bisphosphate + H2O <=> D-Fructose 6-phosphate + Orthophosphate (R00762, EC 3.1.3.11). Catalysed by fructose-1,6-bisphosphatase I: fbp (107163804).
alpha-D-Glucose 6-phosphate <=> beta-D-Fructose 6-phosphate (R02740, EC 5.3.1.9). Catalysed by glucose-6-phosphate isomerase: Pgi.
D-Glycerate => 2-Phospho-D-glycerate. D-Glycerate + ATP <=> 2-Phospho-D-glycerate + ADP (R08572, EC 2.7.1.165). Catalysed by glycerate 2-kinase: 107171079.
D-Glucose => D-Glucono-1,5-lactone. D-Glucose + Quinone <=> D-Glucono-1,5-lactone + Hydroquinone (R00305, EC 1.1.5.9). Catalysed by glucose 1-dehydrogenase (FAD, quinone): 107161743, 107163075, Gld (107172953).
D-Glucono-1,5-lactone => D-Gluconic acid. D-Glucono-1,5-lactone + H2O <=> D-Gluconic acid (R01519, EC 3.1.1.17). Catalysed by gluconolactonase: 107163158.
D-Ribose <=> D-Ribose 5-phosphate. ATP + D-Ribose <=> ADP + D-Ribose 5-phosphate (R01051, EC 2.7.1.15). Catalysed by ribokinase: 107161879.
alpha-D-Ribose 1-phosphate <=> D-Ribose 5-phosphate (R01057, EC 5.4.2.2, 5.4.2.7). Catalysed by phosphoglucomutase: Pgm1 (107161565); phosphoglucomutase / phosphopentomutase: Pgm2a (107172981).
Sedoheptulose => Sedoheptulose 7-phosphate. ATP + Sedoheptulose <=> ADP + Sedoheptulose 7-phosphate (R01844, EC 2.7.1.14). Catalysed by sedoheptulokinase: 107163599.
2-Deoxy-D-ribose 1-phosphate <=> 2-Deoxy-D-ribose 5-phosphate (R02749, EC 5.4.2.7). Catalysed by phosphoglucomutase / phosphopentomutase: Pgm2a.
2-Deoxy-D-ribose 5-phosphate <=> D-Glyceraldehyde 3-phosphate. 2-Deoxy-D-ribose 5-phosphate <=> D-Glyceraldehyde 3-phosphate + Acetaldehyde (R01066, EC 4.1.2.4). Catalysed by deoxyribose-phosphate aldolase: Dera (107164452).
Deoxyribose <=> 2-Deoxy-D-ribose 5-phosphate. 2-Deoxy-D-ribose 5-phosphate + ADP <=> Deoxyribose + ATP (R02750, EC 2.7.1.15). Catalysed by ribokinase: 107161879.

The pathway described above: Pentose phosphate pathway - Diuraphis noxia (Russian wheat aphid)
KEGG pathway dnx00030
Class: Metabolism > Carbohydrate metabolism

[Modules complete in this genome]
Pentose phosphate pathway (Pentose phosphate cycle) (M00004)
PRPP biosynthesis, ribose-5P => PRPP (M00005)
Pentose phosphate pathway, oxidative phase, glucose-6P => ribulose-5P (M00006)
Pentose phosphate pathway, non-oxidative phase, fructose-6P => ribose-5P (M00007)
